Angiotensin II receptor type 1 pathway
Equus caballus pathway, WikiPathways WP5036
This pathway was inferred from Homo sapiens pathway WP5036.gpml (WP5036_r139761) with a 100.0% conversion rate.
Classified as: smooth muscle cell; epithelial cell; fibroblast of lung; vascular associated smooth muscle cell; angiotensin II signaling pathway; signaling pathway

Angiotensin II binds its type-1 receptor (AGTR1) triggering distinct pathways in various cell types. Here the pathways in lung fibroblasts, lung vascular smooth muscle cells, and alveolar epithelium are detailed.

How the pathway is wired (the order is not curated; it follows the arrows of the diagram):
1. Angiotensin II binds AGTR1
2. AGTR1 leads to RRAS
3. RRAS leads to RAF1
4. RAF1 is converted to MAP2K6
5. Angiotensin II leads to ACE2
6. ACE2 leads to Ang 1-7
7. Ang 1-7 leads to MAS1
8. AGTR1 leads to JNK (inhibited by MAS1)
9. AGTR1 leads to Protein kinase C family
10. JNK leads to [Apoptosis]
11. [Apoptosis] leads to Fibrosis
12. Protein kinase C family leads to JNK (requires RACK1)
13. Protein kinase C family leads to [Apoptosis]
14. MAPK1 is converted to MAPK1 {P} (catalysed by MAP2K6)
15. MAPK1 {P} leads to TGFB1
16. TGFB1 -- TGFB1
17. TGFB1 binds TGFBR1:TGFBR2 complex
18. MAPK1 leads to MAPK1 {P} (catalysed by MAP2K6)
19. SMAD3 leads to (SMAD4, SMAD3 {P})
20. (SMAD4, SMAD3 {P}) leads to CCN2 (dashed line)
21. (SMAD4, SMAD3 {P}) leads to (JUND, HIF1A)
22. (SMAD4, SMAD3 {P}) leads to SP1
23. (SMAD4, SMAD3 {P}) leads to IL11 (dashed line)
24. CCN2 leads to (COL1A1, COL1A2) (dashed line)
25. (COL1A1, COL1A2) -- (COL1A1, COL1A2)
26. (COL1A1, COL1A2) stimulates F12
27. (JUND, HIF1A) leads to AGT
28. AGT -- AGT
29. AGT leads to [RAS / NRAS]
30. [RAS / NRAS] leads to Angiotensin II
31. AGTR1 leads to NOX4
32. AGTR1 leads to PDGFD
33. AGTR1 leads to (COL1A1, COL1A2)
34. RAF1 leads to MAP2K6
35. NOX4 is converted to [ROS, NF-kappa-B and inflammatory mediators leading to cytokine storm]
36. SP1 leads to (COL1A1, COL1A2)
37. IL11 -- IL11
38. IL11 binds GALT
39. (SMAD4, SMAD3 {P}) leads to NOX4
40. (SMAD4, SMAD3 {P}) leads to Contraction prostaglandins, VEGF, basic-FGF, PDGF-s (dashed line)
41. (SMAD4, SMAD3 {P}) leads to COL1A1
42. NOX4 leads to [ROS, NF-kappa-B and inflammatory mediators leading to cytokine storm]
43. COL1A1 -- COL1A1
44. PTPN11 leads to COL1A1
45. PTPN11 leads to ACTA2
46. Phosphorylated inhibits Inhibits

Also drawn, without a connecting line: Fibrosis

Members (28): TGFBR1, NOX4, MAP2K6, MAPK1, MAS1, TGFBR2, RACK1, ACE2, RRAS, RAF1, AGT, SMAD4, PDGFD, GALT, ACTA2, SP1, AGTR1, SMAD3, JUND, IL11, CCN2, F12, HIF1A, TGFB1, IL6ST, PTPN11, COL1A1, COL1A2

Compounds: Ang 1-7 (CHEBI:55438), Angiotensin II (CHEBI:58506)

Linked pathways: Interleukin-11 signaling pathway; Apoptosis; Cell cycle; Complement and coagulation cascades; RAS / NRAS; ROS, NF-kappa-B and inflammatory mediators leading to cytokine storm
Diagram labels: Pro-oxidant; Myofibroblast transition; Alveolar epithelial cell; Legend; Gene; Metabolite; Lung vascular smooth muscle cell; Pathway; Lung fibroblast; Complex; Intrinsic coagulation pathway
Literature for components:
- F12: PMID 19372258
References:
- Chappell MC (2007) Emerging evidence for a functional angiotensin-converting enzyme 2-angiotensin-(1-7)-MAS receptor axis: more than regulation of blood pressure? Hypertension. PMID 17785634
- Zhang K et al. (1996) Cytokines and pulmonary fibrosis. Biol Signals. PMID 8891199
- López-Bergami P et al. (2005) RACK1 mediates activation of JNK by protein kinase C [corrected]. Mol Cell. PMID 16061178
- Ng B et al. (2020) Interleukin-11 signaling underlies fibrosis, parenchymal dysfunction, and chronic inflammation of the airway. Exp Mol Med. PMID 33262481
- Ford CM et al. (1999) Angiotensin II stimulates collagen synthesis in human vascular smooth muscle cells. Involvement of the AT(1) receptor, transforming growth factor-beta, and tyrosine phosphorylation. Arterioscler Thromb Vasc Biol. PMID 10446062
- van der Meijden PE et al. (2009) Dual role of collagen in factor XII-dependent thrombus formation. Blood. PMID 19372258
- Uhal BD et al. (2012) Angiotensin signalling in pulmonary fibrosis. Int J Biochem Cell Biol. PMID 22155301